# Lysine biosynthesis - Devosia algicola
KEGG pathway dag00300
Organism: Devosia algicola (Prokaryotes > Bacteria > Alphaproteobacteria > Devosia)
Genes are placed on KEGG's reference pathway by orthology. The organism may not use every step.
Class: Metabolism > Amino acid metabolism

Lysine biosynthesis, succinyl-DAP pathway, aspartate => lysine (module M00016, complete in this genome):
(1) L-Aspartate => 4-Phospho-L-aspartate. ATP + L-Aspartate <=> ADP + 4-Phospho-L-aspartate (R00480, EC 2.7.2.4). Catalysed by aspartate kinase: PSQ19_11200, PSQ19_18990.
(2) 4-Phospho-L-aspartate => L-Aspartate 4-semialdehyde. L-Aspartate 4-semialdehyde + Orthophosphate + NADP+ <=> 4-Phospho-L-aspartate + NADPH + H+ (R02291, EC 1.2.1.11). Catalysed by aspartate-semialdehyde dehydrogenase: PSQ19_13060.
(3) L-Aspartate 4-semialdehyde => (2S,4S)-4-Hydroxy-2,3,4,5-tetrahydrodipicolinate. L-Aspartate 4-semialdehyde + Pyruvate <=> (2S,4S)-4-Hydroxy-2,3,4,5-tetrahydrodipicolinate + H2O (R10147, EC 4.3.3.7). Catalysed by 4-hydroxy-tetrahydrodipicolinate synthase: dapA (PSQ19_01830), PSQ19_15420, PSQ19_16225, PSQ19_17120.
(4) (2S,4S)-4-Hydroxy-2,3,4,5-tetrahydrodipicolinate => 2,3,4,5-Tetrahydrodipicolinate. 2,3,4,5-Tetrahydrodipicolinate + NAD+ + H2O <=> (2S,4S)-4-Hydroxy-2,3,4,5-tetrahydrodipicolinate + NADH + H+ (R04198, EC 1.17.1.8). Catalysed by 4-hydroxy-tetrahydrodipicolinate reductase: dapB (PSQ19_13955). Alternatively: 2,3,4,5-Tetrahydrodipicolinate + NADP+ + H2O <=> (2S,4S)-4-Hydroxy-2,3,4,5-tetrahydrodipicolinate + NADPH + H+ (R04199, EC 1.17.1.8). Catalysed by 4-hydroxy-tetrahydrodipicolinate reductase: dapB.
(5) 2,3,4,5-Tetrahydrodipicolinate => N-Succinyl-2-L-amino-6-oxoheptanedioate. Succinyl-CoA + 2,3,4,5-Tetrahydrodipicolinate + H2O <=> CoA + N-Succinyl-2-L-amino-6-oxoheptanedioate (R04365, EC 2.3.1.117). Catalysed by 2,3,4,5-tetrahydropyridine-2,6-dicarboxylate N-succinyltransferase: dapD (PSQ19_16810).
(6) N-Succinyl-2-L-amino-6-oxoheptanedioate <=> N-Succinyl-LL-2,6-diaminoheptanedioate. N-Succinyl-LL-2,6-diaminoheptanedioate + 2-Oxoglutarate <=> N-Succinyl-2-L-amino-6-oxoheptanedioate + L-Glutamate (R04475, EC 2.6.1.17). Catalysed by acetylornithine/N-succinyldiaminopimelate aminotransferase: PSQ19_16050.
(7) N-Succinyl-LL-2,6-diaminoheptanedioate => LL-2,6-Diaminoheptanedioate. N-Succinyl-LL-2,6-diaminoheptanedioate + H2O <=> Succinate + LL-2,6-Diaminoheptanedioate (R02734, EC 3.5.1.18). Catalysed by succinyl-diaminopimelate desuccinylase: dapE (PSQ19_16800).
(8) LL-2,6-Diaminoheptanedioate <=> meso-2,6-Diaminoheptanedioate (R02735, EC 5.1.1.7). Catalysed by diaminopimelate epimerase: dapF (PSQ19_13460).
(9) meso-2,6-Diaminoheptanedioate => L-Lysine. meso-2,6-Diaminoheptanedioate <=> L-Lysine + CO2 (R00451, EC 4.1.1.20). Catalysed by diaminopimelate decarboxylase: lysA (PSQ19_11620).

Further reactions:
- meso-2,6-Diaminoheptanedioate => UDP-N-acetylmuramoyl-L-alanyl-gamma-D-glutamyl-meso-2,6-diaminopimelate. ATP + UDP-N-acetylmuramoyl-L-alanyl-D-glutamate + meso-2,6-Diaminoheptanedioate <=> ADP + Orthophosphate + UDP-N-acetylmuramoyl-L-alanyl-gamma-D-glutamyl-meso-2,6-diaminopimelate (R02788, EC 6.3.2.13). Catalysed by UDP-N-acetylmuramoyl-L-alanyl-D-glutamate--2,6-diaminopimelate ligase: PSQ19_07320.
- UDP-N-acetylmuramoyl-L-alanyl-gamma-D-glutamyl-meso-2,6-diaminopimelate => UDP-N-acetylmuramoyl-L-alanyl-D-glutamyl-6-carboxy-L-lysyl-D-alanyl-D-alanine. ATP + UDP-N-acetylmuramoyl-L-alanyl-gamma-D-glutamyl-meso-2,6-diaminopimelate + D-Alanyl-D-alanine <=> ADP + Orthophosphate + UDP-N-acetylmuramoyl-L-alanyl-D-glutamyl-6-carboxy-L-lysyl-D-alanyl-D-alanine (R04617, EC 6.3.2.10). Catalysed by UDP-N-acetylmuramoyl-tripeptide--D-alanyl-D-alanine ligase: PSQ19_07315.

Modules complete in this genome:
- Lysine biosynthesis, succinyl-DAP pathway, aspartate => lysine (M00016)
